Oxidative phosphorylation in Corynebacterium sphenisci DSM 44792

Class: Energy metabolism. Proteins placed by automatic annotation (unreviewed entries).

Member: cytochrome-c oxidase (EC 7.1.1.9). Genes: CSPHI_02930 (A0A1L7CWK9)
  4 Fe(II)-[cytochrome c] + O2 + 8 H(+)(in) = 4 Fe(III)-[cytochrome c] + 2 H2O + 4 H(+)(out) [RHEA:11436]
